AMP biosynthesis via de novo pathway in Mycoplana azooxidifex

Class: Purine metabolism. Proteins placed by automatic annotation (unreviewed entries).

Sub-pathway: AMP from IMP
Step 1 of 2: adenylosuccinate synthase (EC 6.3.4.4). Genes: purA (GGQ64_002434, A0A7W6D5P6), purA (GGQ64_003263, A0A7W6GLM3)
  IMP + L-aspartate + GTP = N(6)-(1,2-dicarboxyethyl)-AMP + GDP + phosphate + 2 H(+) [RHEA:15753]
Step 2 of 2: adenylosuccinate lyase (EC 4.3.2.2). Genes: GGQ64_000220 (A0A7W6DA18)
  (2S)-2-[5-amino-1-(5-phospho-beta-D-ribosyl)imidazole-4-carboxamido]succinate = 5-amino-1-(5-phospho-beta-D-ribosyl)imidazole-4-carboxamide + fumarate [RHEA:23920]
  N(6)-(1,2-dicarboxyethyl)-AMP = fumarate + AMP [RHEA:16853]
